Pathway: Pentose phosphate pathway - Weissella sagaensis
KEGG pathway wsa00030
Organism: Weissella sagaensis (Prokaryotes > Bacteria > Bacilli > Weissella)
Genes are placed on KEGG's reference pathway by orthology. The organism may not use every step.
Only part of this genome's gene assignments is listed here.
Class: Metabolism > Carbohydrate metabolism

The pentose phosphate pathway is a process of glucose turnover that produces NADPH as reducing equivalents and pentoses as essential parts of nucleotides. There are two different phases in the pathway. One is irreversible oxidative phase in which glucose-6P is converted to ribulose-5P by oxidative decarboxylation, and NADPH is generated. The other is reversible non-oxidative phase in which phosphorylated sugars are interconverted to generate xylulose-5P, ribulose-5P, and ribose-5P. Phosphoribosyl pyrophosphate (PRPP) formed from ribose-5P is an activated compound used in the biosynthesis of histidine and purine/pyrimidine nucleotides. This pathway map also shows the Entner-Doudoroff pathway where 6-P-gluconate is dehydrated and then cleaved into pyruvate and glyceraldehyde-3P.

Pentose phosphate pathway, archaea, fructose-6P => ribose-5P (module M00580, complete in this genome):
Step 1: D-Fructose 6-phosphate <=> D-arabino-Hex-3-ulose 6-phosphate. D-arabino-Hex-3-ulose 6-phosphate <=> D-Fructose 6-phosphate (R05339, EC 5.3.1.27). Catalysed by 6-phospho-3-hexuloisomerase: hxlB (AB9G37_09415), hxlB (AB9G37_09625).
Step 2: D-arabino-Hex-3-ulose 6-phosphate <=> D-Ribulose 5-phosphate. D-Ribulose 5-phosphate + Formaldehyde <=> D-arabino-Hex-3-ulose 6-phosphate (R05338, EC 4.1.2.43). Catalysed by 3-hexulose-6-phosphate synthase: hxlA (AB9G37_09420), hxlA (AB9G37_09630).
Step 3: D-Ribulose 5-phosphate <=> D-Ribose 5-phosphate. D-Ribose 5-phosphate <=> D-Ribulose 5-phosphate (R01056, EC 5.3.1.6). Catalysed by ribose 5-phosphate isomerase A: rpiA (AB9G37_04590), rpiA (AB9G37_08125).

Pentose phosphate pathway, oxidative phase, glucose-6P => ribulose-5P (module M00006, partly present):
Step 1: beta-D-Glucose 6-phosphate => D-Glucono-1,5-lactone 6-phosphate. beta-D-Glucose 6-phosphate + NADP+ <=> D-Glucono-1,5-lactone 6-phosphate + NADPH + H+ (R02736, EC 1.1.1.363, 1.1.1.49). Catalysed by glucose-6-phosphate 1-dehydrogenase: zwf (AB9G37_06115). Alternatively: beta-D-Glucose 6-phosphate + NAD+ <=> D-Glucono-1,5-lactone 6-phosphate + NADH + H+ (R10907, EC 1.1.1.363). Catalysed by glucose-6-phosphate 1-dehydrogenase: zwf.
Step 2: D-Glucono-1,5-lactone 6-phosphate => 6-Phospho-D-gluconate. Reaction R02035.
Step 3: 6-Phospho-D-gluconate => D-Ribulose 5-phosphate. 6-Phospho-D-gluconate + NADP+ <=> D-Ribulose 5-phosphate + CO2 + NADPH + H+ (R01528, EC 1.1.1.44). Catalysed by 6-phosphogluconate dehydrogenase: gndA (AB9G37_06150), gnd (AB9G37_06525). Alternatively: 6-Phospho-D-gluconate + NAD+ <=> D-Ribulose 5-phosphate + CO2 + NADH + H+ (R10221, EC 1.1.1.343). Catalysed by 6-phosphogluconate dehydrogenase: gndA, gnd.

Further reactions:
D-Gluconic acid => 6-Phospho-D-gluconate. ATP + D-Gluconic acid <=> ADP + 6-Phospho-D-gluconate (R01737, EC 2.7.1.12). Catalysed by gluconokinase: gntK (AB9G37_04225).
D-Ribose <=> D-Ribose 5-phosphate. ATP + D-Ribose <=> ADP + D-Ribose 5-phosphate (R01051, EC 2.7.1.15). Catalysed by ribokinase: rbsK (AB9G37_07095).
Deoxyribose <=> 2-Deoxy-D-ribose 5-phosphate. 2-Deoxy-D-ribose 5-phosphate + ADP <=> Deoxyribose + ATP (R02750, EC 2.7.1.15). Catalysed by ribokinase: rbsK.

Modules complete in this genome:
Pentose phosphate pathway, archaea, fructose-6P => ribose-5P (M00580)
